Pentose phosphate pathway in Globicatella sulfidifaciens DSM 15739
Subsystem of EMBL GEMs Globicatella sulfidifaciens DSM 15739, a genome-scale metabolic model of Globicatella sulfidifaciens DSM 15739. It holds 11 reactions and 11 genes.
The model file names no subsystems; reactions are grouped by the subsystem or pathway that their identifiers have in BiGG, VMH, KEGG or MetaCyc, so a group may be only a fragment of its pathway.

- D-Glucose 6-phosphate + NADP+ ⇌ 6-phospho-D-glucono-1,5-lactone + H+ + NADPH in the cytosol. Glucose 6-phosphate dehydrogenase (EC 1.1.1.49), encoded by WP_078756050.1.
- 6-phospho-D-glucono-1,5-lactone + H2O → 6-Phospho-D-gluconate + H+ in the cytosol. 6-phosphogluconolactonase (EC 3.1.1.31), encoded by WP_078756386.1.
- 6-Phospho-D-gluconate → 2-Dehydro-3-deoxy-D-gluconate 6-phosphate + H2O in the cytosol. 6-phosphogluconate dehydratase (EC 4.2.1.12), encoded by WP_078754999.1.
- 2-Dehydro-3-deoxy-D-gluconate 6-phosphate → Glyceraldehyde 3-phosphate + Pyruvate in the cytosol. 2-dehydro-3-deoxy-phosphogluconate aldolase (EC 4.1.2.55), encoded by WP_078755938.1 or WP_078755940.1.
- Glyceraldehyde 3-phosphate + Sedoheptulose 7-phosphate ⇌ D-Erythrose 4-phosphate + D-Fructose 6-phosphate in the cytosol. Transaldolase (EC 2.2.1.2), no gene assigned.
- D-Erythrose 4-phosphate + D-Xylulose 5-phosphate ⇌ D-Fructose 6-phosphate + Glyceraldehyde 3-phosphate in the cytosol. Transketolase (EC 2.2.1.1), encoded by WP_078755168.1 or WP_078756619.1.
- Alpha-D-Ribose 5-phosphate + D-Xylulose 5-phosphate ⇌ Glyceraldehyde 3-phosphate + Sedoheptulose 7-phosphate in the cytosol. Transketolase (EC 2.2.1.1), encoded by WP_078755168.1 or WP_078756619.1.
- 6-Phospho-D-gluconate + NADP+ → CO2 + NADPH + D-Ribulose 5-phosphate in the cytosol. Phosphogluconate dehydrogenase (EC 1.1.1.44), encoded by WP_078755375.1.
- D-Ribulose 5-phosphate ⇌ D-Xylulose 5-phosphate in the cytosol. Ribulose 5-phosphate 3-epimerase (EC 5.1.3.1), encoded by WP_078756030.1.
- Alpha-D-Ribose 5-phosphate ⇌ D-Ribulose 5-phosphate in the cytosol. Ribose-5-phosphate isomerase (EC 5.3.1.6), encoded by WP_078755689.1.
- D-Glucose 6-phosphate ⇌ Beta D glucose 6 phosphate in the cytosol. Glucose 6 phosphate isomerase (EC 5.3.1.9), encoded by WP_078756559.1.

Genes: WP_078755938.1, WP_078755940.1, WP_078754999.1, WP_078756050.1, WP_078756559.1, WP_078755375.1, WP_078756386.1, WP_078756030.1, WP_078755689.1, WP_078755168.1, WP_078756619.1